Protein biosynthesis > translation initiation > Pre-Initiation Complex (PIC) module > eIF3 mRNA-to-PIC binding complex > component eIF3f
Sorghum bicolor, MapMan bin assignment (PLAZA 5.0)

Identifier: 17.4.1.3.6
Parent bin: Protein biosynthesis > translation initiation > Pre-Initiation Complex (PIC) module > eIF3 mRNA-to-PIC binding complex

Genes assigned to this bin (1):
- LOC8061063 (eukaryotic translation initiation factor 3 subunit F)
